Adenosylcobalamin biosynthesis in Actinopolymorpha rutila

Class: Cofactor biosynthesis. Proteins placed by automatic annotation (unreviewed entries).

Sub-pathway: adenosylcobalamin from cob(II)yrinate a,c-diamide
Step 2 of 7: corrinoid adenosyltransferase (EC 2.5.1.17). Genes: F4554_001712 (A0A852Z801)
  2 cob(II)yrinate a,c diamide + reduced [electron-transfer flavoprotein] + 2 ATP = 2 adenosylcob(III)yrinate a,c-diamide + 2 triphosphate + oxidized [electron-transfer flavoprotein] + 3 H(+) [RHEA:11528]
  2 cob(II)alamin + reduced [electron-transfer flavoprotein] + 2 ATP = 2 adenosylcob(III)alamin + 2 triphosphate + oxidized [electron-transfer flavoprotein] + 3 H(+) [RHEA:28671]
Step 7 of 7: adenosylcobinamide-GDP ribazoletransferase (EC 2.7.8.26). Genes: cobS (F4554_004570, A0A852ZK03)
  alpha-ribazole 5'-phosphate + adenosylcob(III)inamide-GDP = adenosylcob(III)alamin 5'-phosphate + GMP + H(+) [RHEA:23560]
  alpha-ribazole + adenosylcob(III)inamide-GDP = adenosylcob(III)alamin + GMP + H(+) [RHEA:16049]

Not placed at a step:
Member: nicotinate-nucleotide--dimethylbenzimidazole phosphoribosyltransferase (EC 2.4.2.21). Genes: cobT (F4554_004569, A0A852ZFI2)
  5,6-dimethylbenzimidazole + nicotinate beta-D-ribonucleotide = alpha-ribazole 5'-phosphate + nicotinate + H(+) [RHEA:11196]
Other members. Genes: cobQ (F4554_003422, A0A852ZD04)
